CADM4
Organism: Pan troglodytes

Ligands in cell-cell communication lists:
- CADM1: listed by ConnectomeDB2025; inferred from the human pair; PMID 30131958
- CADM2: listed by ConnectomeDB2025; inferred from the human pair; PMID 30131958
- CADM3: listed by ConnectomeDB2025; inferred from the human pair; PMID 30131958, 33889941
- CADM4: listed by ConnectomeDB2025; inferred from the human pair; PMID 30131958